AMP biosynthesis via salvage pathway in Dehalogenimonas alkenigignens

Class: Purine metabolism. Proteins placed by automatic annotation (unreviewed entries).

Sub-pathway: AMP from ADP
Step 1 of 1: adenylate kinase (EC 2.7.4.3). Genes: adk (DEALK_03090, A0A0W0GFY5)
  AMP + ATP = 2 ADP [RHEA:12973]
